S-adenosylmethioninamine biosynthesis in Bacillus pumilus SAFR-032

Class: Amine and polyamine biosynthesis. Proteins placed by automatic annotation (unreviewed entries).

Sub-pathway: S-adenosylmethioninamine from S-adenosyl-L-methionine
Step 1 of 1: adenosylmethionine decarboxylase (EC 4.1.1.50). Genes: speH (BPUM_2546, A8FG39)
  S-adenosyl-L-methionine + H(+) = S-adenosyl 3-(methylsulfanyl)propylamine + CO2 [RHEA:15981]
